Organism: Azorhizobium caulinodans ORS 571. Proteins placed by automatic annotation (unreviewed entries).

Sub-pathway: cob(II)yrinate a,c-diamide from precorrin-2 (aerobic route)
Step 9 of 10: hydrogenobyrinic acid a,c-diamide synthase (glutamine-hydrolyzing) (EC 6.3.5.9). Genes: cbiA (AZC_3946, A8IKT0)
  hydrogenobyrinate + 2 L-glutamine + 2 ATP + 2 H2O = hydrogenobyrinate a,c-diamide + 2 L-glutamate + 2 ADP + 2 phosphate + 2 H(+) [RHEA:12544]

Sub-pathway: cob(II)yrinate a,c-diamide from sirohydrochlorin (anaerobic route)
Step 6 of 10: cobalt-precorrin-5B (C(1))-methyltransferase (EC 2.1.1.195). Genes: cbiD (AZC_3945, A8IKS7)
  Co-precorrin-5B + S-adenosyl-L-methionine = Co-precorrin-6A + S-adenosyl-L-homocysteine [RHEA:26285]

Sub-pathway: adenosylcobalamin from cob(II)yrinate a,c-diamide
Step 2 of 7: corrinoid adenosyltransferase (EC 2.5.1.17). Genes: AZC_2257 (A8I5B8), AZC_0058 (A8IG91)
  2 cob(II)alamin + reduced [electron-transfer flavoprotein] + 2 ATP = 2 adenosylcob(III)alamin + 2 triphosphate + oxidized [electron-transfer flavoprotein] + 3 H(+) [RHEA:28671]
  2 cob(II)yrinate a,c diamide + reduced [electron-transfer flavoprotein] + 2 ATP = 2 adenosylcob(III)yrinate a,c-diamide + 2 triphosphate + oxidized [electron-transfer flavoprotein] + 3 H(+) [RHEA:11528]
Step 5 of 7: adenosylcobinamide-phosphate guanylyltransferase (EC 2.7.7.62); adenosylcobinamide kinase (EC 2.7.1.156). Genes: AZC_2256 (A8I5B5)
  adenosylcob(III)inamide phosphate + GTP + H(+) = adenosylcob(III)inamide-GDP + diphosphate [RHEA:22712]
  adenosylcob(III)inamide + GTP = adenosylcob(III)inamide phosphate + GDP + H(+) [RHEA:15765]
  adenosylcob(III)inamide + ATP = adenosylcob(III)inamide phosphate + ADP + H(+) [RHEA:15769]

Not placed at a step:
Other members. Genes: cobD (AZC_2259, A8I5C2), AZC_3937 (A8IKQ1), AZC_3938 (A8IKQ4), AZC_3939 (A8IKQ7), cobK (AZC_3941, A8IKR3), AZC_3942 (A8IKR7), AZC_3944 (A8IKS3)

Pathway: adenosylcobalamin biosynthesis (cofactor biosynthesis) in Azorhizobium caulinodans ORS 571.
